A KEGG organism pathway
Organism: Leptospira biflexa serovar Patoc Patoc 1 (Paris) (Prokaryotes > Bacteria > Spirochaetota > Leptospira)
Genes are placed on KEGG's reference pathway by orthology. The organism may not use every step.

## Reaction sequence 1
1. L-Serine => O-Acetyl-L-serine. L-Serine + Acetyl-CoA <=> O-Acetyl-L-serine + CoA (R00586, EC 2.3.1.30). Catalysed by serine O-acetyltransferase: cysE (LEPBI_I0033).
2. O-Acetyl-L-serine + Hydrogen sulfide => L-Cysteine. O-Acetyl-L-serine + Hydrogen sulfide <=> L-Cysteine + Acetate (R00897, EC 2.5.1.47). Catalysed by cysteine synthase: cysK1 (LEPBI_I1162), cysM (LEPBI_I1628), cysK2 (LEPBI_I3089).

## Reaction sequence 2 (genes listed for only part of it)
1. Sulfate <=> Adenylyl sulfate. ATP + Sulfate <=> Diphosphate + Adenylyl sulfate (R00529, EC 2.7.7.4). Catalysed by sulfate adenylyltransferase subunit 1: cysN (LEPBI_I1182); sulfate adenylyltransferase subunit 2: cysD (LEPBI_I1183).
2. Adenylyl sulfate => 3'-Phosphoadenylyl sulfate. Reaction R00509. No gene is listed for this step.
3. 3'-Phosphoadenylyl sulfate => Sulfite. Thioredoxin + 3'-Phosphoadenylyl sulfate <=> Thioredoxin disulfide + Sulfite + Adenosine 3',5'-bisphosphate (R02021, EC 1.8.4.8). Catalysed by phosphoadenosine phosphosulfate reductase: cysH (LEPBI_I1184).
4. Sulfite <=> Hydrogen sulfide. Hydrogen sulfide + 3 NADP+ + 3 H2O <=> Sulfite + 3 NADPH + 3 H+ (R00858, EC 1.8.1.2). Catalysed by sulfite reductase (NADPH) flavoprotein alpha-component: cysJ (LEPBI_I1180); sulfite reductase (NADPH) hemoprotein beta-component: cysI (LEPBI_I1181).

## Further reactions
  O-Succinyl-L-homoserine + Hydrogen sulfide => Succinate + L-Homocysteine. O-Succinyl-L-homoserine + Hydrogen sulfide <=> L-Homocysteine + Succinate (R01288, EC 2.5.1.-). Catalysed by O-succinylhomoserine sulfhydrylase: LEPBI_I2567.
  Hydrogen sulfide => Polysulfide. n Hydrogen sulfide + n Quinone <=> Polysulfide + n Hydroquinone (R10152, EC 1.8.5.4). Catalysed by sulfide:quinone oxidoreductase: Putative sulfide quinone reductase (LEPBI_I2790).
  Thiosulfate => Sulfite. Thiosulfate + Cyanide ion <=> Sulfite + Thiocyanate (R01931, EC 2.8.1.1). Catalysed by thiosulfate/3-mercaptopyruvate sulfurtransferase: Putative thiosulfate sulfurtransferase (LEPBI_I2565), LEPBI_I3205.
  L-Homoserine => O-Succinyl-L-homoserine. Succinyl-CoA + L-Homoserine <=> CoA + O-Succinyl-L-homoserine (R01777, EC 2.3.1.46). Catalysed by homoserine O-acetyltransferase/O-succinyltransferase: metX (LEPBI_I1592).

## Other genes on the map
  sbp (LEPBI_I1188): ABC-type sulfate transport system, periplamic binding protein [K23163]
  cysT (LEPBI_I1187): ABC-type transport sulfate system, permease; putative signal peptide [K02046]
  cysW (LEPBI_I1186): ABC-type transport sulfate protein, permease; putative signal peptide [K02047]
  cysA (LEPBI_I1185): ABC-type transport sulfate/thiosulfate system, ATP-binding protein [K02045; EC 7.3.2.3]

## Compounds on the reference map, across all species
Acetate; Succinate; 3'-Phosphoadenylyl sulfate; Adenosine 3',5'-bisphosphate; Sulfate; L-Serine; Acetaldehyde; Sulfur; Sulfite; L-Cysteine; L-Homocysteine; Adenylyl sulfate; Taurine; L-Homoserine; Hydrogen sulfide; Thiosulfate; Methanethiol; Dimethyl sulfide; O-Acetyl-L-serine; O-Succinyl-L-homoserine; Trithionate; Tetrathionate; 2-(Methylthio)ethanesulfonate; S,S-Dimethyl-beta-propiothetin; 3-(Methylthio)propanoate; Dimethyl sulfone; Dimethyl sulfoxide; Methanesulfonic acid; Alkanesulfonate; S-Sulfanylglutathione; Polysulfide; 3-(Methylthio)propanoyl-CoA; 3-(Methylthio)acryloyl-CoA; Protein-trisulfide

The pathway described above: Sulfur metabolism - Leptospira biflexa serovar Patoc Patoc 1 (Paris)
KEGG pathway lbi00920
Class: Metabolism > Energy metabolism

Sulfur is an essential element for life and the metabolism of organic sulfur compounds plays an important role in the global sulfur cycle. Sulfur occurs in various oxidation states ranging from +6 in sulfate to -2 in sulfide (H2S). Sulfate reduction can occur in both an energy consuming assimilatory pathway and an energy producing dissimilatory pathway. The assimilatory pathway, which is found in a wide range of organisms, produces reduced sulfur compounds for the biosynthesis of S-containing amino acids and does not lead to direct excretion of sulfide. In the dissimilatory pathway, which is restricted to obligatory anaerobic bacterial and archaeal lineages, sulfate (or sulfur) is the terminal electron acceptor of the respiratory chain producing large quantities of inorganic sulfide. Both pathways start from the activation of sulfate by reaction with ATP to form adenylyl sulfate (APS). In the assimilatory pathway APS is converted to 3'-phosphoadenylyl sulfate (PAPS) and then reduced to sulfite, and sulfite is further reduced to sulfide by the assimilatory sulfite reductase. In the dissimilatory pathway APS is directly reduced to sulfite, and sulfite is further reduced to sulfide by the dissimilatory sulfite reductase. The capacity for oxidation of sulfur is quite widespread among bacteria and archaea, comprising phototrophs and chemolithoautotrophs. The SOX (sulfur-oxidation) system is a well-known sulfur oxidation pathway and is found in both photosynthetic and non-photosynthetic sulfur-oxidizing bacteria. Green sulfur bacteria and purple sulfur bacteria carry out anoxygenic photosynthesis with reduced sulfur compounds such as sulfide and elemental sulfur, as well as thiosulfate (in some species with the SOX system), as the electron donor for photoautotrophic growth. In some chemolithoautotrophic sulfur oxidizers (such as Thiobacillus denitrificans), it has been suggested that dissimilatory sulfur reduction enzymes operate in the reverse direction, forming a sulfur oxidation pathway from sulfite to APS and then to sulfate.

## Modules complete in this genome
  Cysteine biosynthesis, serine => cysteine (M00021)

## Related pathways
  Glycine, serine and threonine metabolism; Cysteine and methionine metabolism; Methane metabolism; Other carbon fixation pathways
